Pantothenate and CoA biosynthesis - Marinobacter salarius
KEGG pathway msr00770
Organism: Marinobacter salarius (Prokaryotes > Bacteria > other Gammaproteobacteria > Marinobacter)
Derived from the reference map by orthology, which does not show that the pathway is active here.
Class: Metabolism > Metabolism of cofactors and vitamins

Pantothenate biosynthesis, valine/L-aspartate => pantothenate (module M00119, partly present)
Step 1: L-Valine <=> 3-Methyl-2-oxobutanoic acid. L-Valine + 2-Oxoglutarate <=> 3-Methyl-2-oxobutanoic acid + L-Glutamate (R01214, EC 2.6.1.42). Catalysed by branched-chain amino acid aminotransferase: AU15_20830.
Step 2: 3-Methyl-2-oxobutanoic acid => 2-Dehydropantoate. 5,10-Methylenetetrahydrofolate + 3-Methyl-2-oxobutanoic acid + H2O <=> Tetrahydrofolate + 2-Dehydropantoate (R01226, EC 2.1.2.11). Catalysed by 3-methyl-2-oxobutanoate hydroxymethyltransferase: AU15_03785.
Step 3: 2-Dehydropantoate <=> (R)-Pantoate. (R)-Pantoate + NADP+ <=> 2-Dehydropantoate + NADPH + H+ (R02472, EC 1.1.1.169). Catalysed by 2-dehydropantoate 2-reductase: AU15_17775, AU15_16355.
Step 4: New starting compound: L-Aspartate => beta-Alanine. Reaction R00489. No gene is listed for this step.
Step 5: (R)-Pantoate + beta-Alanine => Pantothenate. Reaction R02473. No gene is listed for this step.

Further reactions
Pantetheine 4'-phosphate <=> Dephospho-CoA. ATP + Pantetheine 4'-phosphate <=> Diphosphate + Dephospho-CoA (R03035, EC 2.7.7.3). Catalysed by pantetheine-phosphate adenylyltransferase: AU15_01930.
Pantothenate => D-4'-Phosphopantothenate. ATP + Pantothenate <=> ADP + D-4'-Phosphopantothenate (R03018, EC 2.7.1.33). Catalysed by type III pantothenate kinase: AU15_21860.
3-Aminopropanal => beta-Alanine. 3-Aminopropanal + NAD+ + H2O <=> beta-Alanine + NADH + H+ (R00904, EC 1.2.1.3). Catalysed by aldehyde dehydrogenase (NAD+): AU15_22185, AU15_18945.
Pantetheine 4'-phosphate <=> Dephospho-CoA. Dephospho-CoA + H2O <=> Pantetheine 4'-phosphate + AMP (R03036, EC 3.6.1.9). Catalysed by nucleoside triphosphate diphosphatase: AU15_16645.
Acyl-carrier protein => Pantetheine 4'-phosphate + Apo-[acyl-carrier protein]. Acyl-carrier protein + H2O <=> Pantetheine 4'-phosphate + Apo-[acyl-carrier protein] (R01623, EC 3.1.4.14). Catalysed by acyl carrier protein phosphodiesterase: AU15_08175.
Pyruvate => (S)-2-Acetolactate. (S)-2-Acetolactate + CO2 <=> 2 Pyruvate (R00226, EC 2.2.1.6). Catalysed by acetolactate synthase I/II/III large subunit: AU15_14655, AU15_08240; acetolactate synthase I/III small subunit: AU15_18140; acetolactate synthase II small subunit: AU15_14650.
(R)-2,3-Dihydroxy-3-methylbutanoate => 3-Methyl-2-oxobutanoic acid. (R)-2,3-Dihydroxy-3-methylbutanoate <=> 3-Methyl-2-oxobutanoic acid + H2O (R04441, EC 4.2.1.9). Catalysed by dihydroxy-acid dehydratase: AU15_08440, AU15_01770.
Pantetheine => Pantetheine 4'-phosphate. ATP + Pantetheine <=> ADP + Pantetheine 4'-phosphate (R02971, EC 2.7.1.33). Catalysed by type III pantothenate kinase: AU15_21860.
N-((R)-Pantothenoyl)-L-cysteine => (R)-4'-Phosphopantothenoyl-L-cysteine. ATP + N-((R)-Pantothenoyl)-L-cysteine <=> ADP + (R)-4'-Phosphopantothenoyl-L-cysteine (R04391, EC 2.7.1.33). Catalysed by type III pantothenate kinase: AU15_21860.
